# Protein degradation > 26S proteasome > 20S core protease > alpha-type subunits > alpha type-1 component

Organism: Chondrus crispus
Source: MapMan bin assignment (Mercator4 X4, Ensembl Plants 39)

Genes assigned to this bin (1):
- CHC_T00009373001 (20S core proteasome subunit alpha 1)

Identifier: 19.2.1.1.1
Parent bin: Protein degradation > 26S proteasome > 20S core protease > alpha-type subunits
